A KEGG organism pathway
Organism: Cyanothece sp. PCC 7425 (Prokaryotes > Bacteria > Cyanobacteriota > Cyanothece)
The steps and any description are KEGG's general ones. This genome's genes are matched to them by orthology.

## Reaction sequence 1
(1) Pyruvate => (S)-2-Acetolactate. (S)-2-Acetolactate + CO2 <=> 2 Pyruvate (R00226, EC 2.2.1.6). Catalysed by acetolactate synthase I/II/III large subunit: Cyan7425_0544, Cyan7425_2710; acetolactate synthase I/III small subunit: Cyan7425_0719.
(2) (S)-2-Acetolactate <=> 3-Hydroxy-3-methyl-2-oxobutanoic acid (R05071, EC 1.1.1.86). Catalysed by ketol-acid reductoisomerase: Cyan7425_1343.
(3) 3-Hydroxy-3-methyl-2-oxobutanoic acid <=> (R)-2,3-Dihydroxy-3-methylbutanoate. (R)-2,3-Dihydroxy-3-methylbutanoate + NADP+ <=> 3-Hydroxy-3-methyl-2-oxobutanoic acid + NADPH + H+ (R04440, EC 1.1.1.86). Catalysed by ketol-acid reductoisomerase: Cyan7425_1343.
Alternative to steps 2-3: (S)-2-Acetolactate => (R)-2,3-Dihydroxy-3-methylbutanoate. (R)-2,3-Dihydroxy-3-methylbutanoate + NADP+ <=> (S)-2-Acetolactate + NADPH + H+ (R04439, EC 1.1.1.86). Catalysed by ketol-acid reductoisomerase: Cyan7425_1343.
(4) (R)-2,3-Dihydroxy-3-methylbutanoate => 3-Methyl-2-oxobutanoic acid. (R)-2,3-Dihydroxy-3-methylbutanoate <=> 3-Methyl-2-oxobutanoic acid + H2O (R04441, EC 4.2.1.9). Catalysed by dihydroxy-acid dehydratase: Cyan7425_0847.
(5) 3-Methyl-2-oxobutanoic acid => L-Valine. L-Valine + 2-Oxoglutarate <=> 3-Methyl-2-oxobutanoic acid + L-Glutamate (R01214, EC 2.6.1.42). Catalysed by branched-chain amino acid aminotransferase: Cyan7425_2033, Cyan7425_2488.
(6) New starting compound: 2-Oxobutanoate => (S)-2-Aceto-2-hydroxybutanoate. Pyruvate + 2-Oxobutanoate <=> (S)-2-Aceto-2-hydroxybutanoate + CO2 (R08648, EC 2.2.1.6). Catalysed by acetolactate synthase I/II/III large subunit: Cyan7425_0544, Cyan7425_2710; acetolactate synthase I/III small subunit: Cyan7425_0719.
(7) (S)-2-Aceto-2-hydroxybutanoate <=> (R)-3-Hydroxy-3-methyl-2-oxopentanoate (R05069, EC 1.1.1.86). Catalysed by ketol-acid reductoisomerase: Cyan7425_1343.
(8) (R)-3-Hydroxy-3-methyl-2-oxopentanoate <=> (R)-2,3-Dihydroxy-3-methylpentanoate. (R)-2,3-Dihydroxy-3-methylpentanoate + NADP+ <=> (R)-3-Hydroxy-3-methyl-2-oxopentanoate + NADPH + H+ (R05068, EC 1.1.1.86). Catalysed by ketol-acid reductoisomerase: Cyan7425_1343.
(9) (R)-2,3-Dihydroxy-3-methylpentanoate => (S)-3-Methyl-2-oxopentanoic acid. (R)-2,3-Dihydroxy-3-methylpentanoate <=> (S)-3-Methyl-2-oxopentanoic acid + H2O (R05070, EC 4.2.1.9). Catalysed by dihydroxy-acid dehydratase: Cyan7425_0847.
(10) (S)-3-Methyl-2-oxopentanoic acid => L-Isoleucine. L-Isoleucine + 2-Oxoglutarate <=> (S)-3-Methyl-2-oxopentanoic acid + L-Glutamate (R02199, EC 2.6.1.42). Catalysed by branched-chain amino acid aminotransferase: Cyan7425_2033, Cyan7425_2488.

## Reaction sequence 2
(1) 3-Methyl-2-oxobutanoic acid + Acetyl-CoA => alpha-Isopropylmalate. alpha-Isopropylmalate + CoA <=> Acetyl-CoA + 3-Methyl-2-oxobutanoic acid + H2O (R01213, EC 2.3.3.13). Catalysed by 2-isopropylmalate synthase: Cyan7425_0344.
(2) alpha-Isopropylmalate <=> (2R,3S)-3-Isopropylmalate. alpha-Isopropylmalate <=> 2-Isopropylmaleate + H2O (R03968, EC 4.2.1.33). Catalysed by 3-isopropylmalate/(R)-2-methylmalate dehydratase large subunit: Cyan7425_1136; 3-isopropylmalate/(R)-2-methylmalate dehydratase small subunit: Cyan7425_1327. Then: (2R,3S)-3-Isopropylmalate <=> 2-Isopropylmaleate + H2O (R04001, EC 4.2.1.33). Catalysed by 3-isopropylmalate/(R)-2-methylmalate dehydratase large subunit: Cyan7425_1136; 3-isopropylmalate/(R)-2-methylmalate dehydratase small subunit: Cyan7425_1327.
(3) (2R,3S)-3-Isopropylmalate => 4-Methyl-2-oxopentanoate. (2R,3S)-3-Isopropylmalate + NAD+ <=> (2S)-2-Isopropyl-3-oxosuccinate + NADH + H+ (R04426, EC 1.1.1.85). Catalysed by 3-isopropylmalate dehydrogenase: Cyan7425_2577. Then: 4-Methyl-2-oxopentanoate + CO2 <=> (2S)-2-Isopropyl-3-oxosuccinate (R01652). Non-enzymatic.

## Reaction sequence 3 (genes listed for only part of it)
(1) Pyruvate => (R)-2-Methylmalate. Reaction R07399. No gene is listed for this step.
(2) (R)-2-Methylmalate => 2-Methylmaleate. (R)-2-Methylmalate <=> 2-Methylmaleate + H2O (R03896, EC 4.2.1.35). Catalysed by 3-isopropylmalate/(R)-2-methylmalate dehydratase large subunit: Cyan7425_1136; 3-isopropylmalate/(R)-2-methylmalate dehydratase small subunit: Cyan7425_1327.
(3) 2-Methylmaleate => D-erythro-3-Methylmalate. 2-Methylmaleate + H2O <=> D-erythro-3-Methylmalate (R03898, EC 4.2.1.35). Catalysed by 3-isopropylmalate/(R)-2-methylmalate dehydratase large subunit: Cyan7425_1136; 3-isopropylmalate/(R)-2-methylmalate dehydratase small subunit: Cyan7425_1327.
(4) D-erythro-3-Methylmalate => 2-Oxobutanoate. 2-Oxobutanoate + CO2 + NADH + H+ <=> D-erythro-3-Methylmalate + NAD+ (R00994, EC 1.1.1.85). Catalysed by 3-isopropylmalate dehydrogenase: Cyan7425_2577.

## Further reactions
L-Threonine => 2-Oxobutanoate. L-Threonine <=> 2-Oxobutanoate + Ammonia (R00996, EC 4.3.1.19). Catalysed by threonine dehydratase: Cyan7425_3269.
3-Methyl-2-oxobutanoic acid <=> L-Valine. L-Valine + Pyruvate <=> 3-Methyl-2-oxobutanoic acid + L-Alanine (R01215, EC 2.6.1.66). Catalysed by valine--pyruvate aminotransferase: Cyan7425_4228.
L-Leucine <=> 4-Methyl-2-oxopentanoate. L-Leucine + 2-Oxoglutarate <=> 4-Methyl-2-oxopentanoate + L-Glutamate (R01090, EC 2.6.1.42). Catalysed by branched-chain amino acid aminotransferase: Cyan7425_2033, Cyan7425_2488.

## Compounds on the reference map, across all species
Pyruvate; Acetyl-CoA; 2-Oxobutanoate; L-Leucine; 3-Methyl-2-oxobutanoic acid; L-Valine; L-Threonine; 4-Methyl-2-oxopentanoate; L-Isoleucine; (S)-3-Methyl-2-oxopentanoic acid; 2-Methylmaleate; alpha-Isopropylmalate; (R)-2-Methylmalate; 2-Isopropylmaleate; 3-Hydroxy-3-methyl-2-oxobutanoic acid; (2S)-2-Isopropyl-3-oxosuccinate; (R)-2,3-Dihydroxy-3-methylbutanoate; (2R,3S)-3-Isopropylmalate; (S)-2-Aceto-2-hydroxybutanoate; (R)-2,3-Dihydroxy-3-methylpentanoate; (S)-2-Acetolactate; D-erythro-3-Methylmalate; (R)-3-Hydroxy-3-methyl-2-oxopentanoate

The pathway described above: Valine, leucine and isoleucine biosynthesis - Cyanothece sp. PCC 7425
KEGG pathway cyn00290
Class: Metabolism > Amino acid metabolism

## Modules complete in this genome
Valine/isoleucine biosynthesis, pyruvate => valine / 2-oxobutanoate => isoleucine (M00019)
Isoleucine biosynthesis, threonine => 2-oxobutanoate => isoleucine (M00570)
Leucine biosynthesis, 2-oxoisovalerate => 2-oxoisocaproate (M00432)
